MapMan bin: Vesicle trafficking > post-Golgi trafficking > coat protein recruiting > ARF-GTPase activation > class I ARF-GAP protein
Species: Triticum dicoccoides
Database: MapMan bin assignment (PLAZA 5.0)
Identifier: 22.3.2.3.1
Parent bin: Vesicle trafficking > post-Golgi trafficking > coat protein recruiting > ARF-GTPase activation

Genes assigned to this bin (6):
LOC119302247, LOC119311068, LOC119329287, LOC119337134, TRIDC6AG035660, TRIDC6BG042500
